L-methionine biosynthesis via de novo pathway in Prolixibacter bellariivorans

Class: Amino-acid biosynthesis. Proteins placed by automatic annotation (unreviewed entries).

Sub-pathway: L-homoserine from L-aspartate
Step 1 of 3: aspartate kinase (EC 2.7.2.4). Genes: lysC (PbJCM13498_20600, A0A5M4B0S1), PbJCM13498_21200 (A0A5M4B0X7), PbJCM13498_37160 (A0A5M4B4S3)
  L-aspartate + ATP = 4-phospho-L-aspartate + ADP [RHEA:23776]
Step 1 of 3: aspartate kinase (EC 2.7.2.4); homoserine dehydrogenase (EC 1.1.1.3). Genes: PbJCM13498_25400 (A0A5M4B220)
  L-aspartate + ATP = 4-phospho-L-aspartate + ADP [RHEA:23776]
  L-homoserine + NAD(+) = L-aspartate 4-semialdehyde + NADH + H(+) [RHEA:15757]
  L-homoserine + NADP(+) = L-aspartate 4-semialdehyde + NADPH + H(+) [RHEA:15761]
Step 2 of 3: aspartate-semialdehyde dehydrogenase (EC 1.2.1.11). Genes: asd (PbJCM13498_13590, A0A5M4AY39)
  L-aspartate 4-semialdehyde + phosphate + NADP(+) = 4-phospho-L-aspartate + NADPH + H(+) [RHEA:24284]

Sub-pathway: L-methionine from L-homocysteine (MetH route)
Step 1 of 1: methionine synthase (EC 2.1.1.13). Genes: metH (PbJCM13498_16960, A0A5M4AZ04)
  (6S)-5-methyl-5,6,7,8-tetrahydrofolate + L-homocysteine = (6S)-5,6,7,8-tetrahydrofolate + L-methionine [RHEA:11172]

Sub-pathway: O-acetyl-L-homoserine from L-homoserine
Step 1 of 1: homoserine O-acetyltransferase (EC 2.3.1.31). Genes: metA (PbJCM13498_37140, A0A5M4B4N7)
  L-homoserine + acetyl-CoA = O-acetyl-L-homoserine + CoA [RHEA:13701]
